# Phenylalanine, tyrosine and tryptophan biosynthesis - Crateriforma conspicua
KEGG pathway ccop00400
Organism: Crateriforma conspicua (Prokaryotes > Bacteria > Planctomycetota > Crateriforma)
Derived from the reference map by orthology, which does not show that the pathway is active here.
Class: Metabolism > Amino acid metabolism

[Shikimate pathway, phosphoenolpyruvate + erythrose-4P => chorismate (module M00022, complete in this genome)]
(1) Phosphoenolpyruvate + D-Erythrose 4-phosphate => 2-Dehydro-3-deoxy-D-arabino-heptonate 7-phosphate. Phosphoenolpyruvate + D-Erythrose 4-phosphate + H2O <=> 2-Dehydro-3-deoxy-D-arabino-heptonate 7-phosphate + Orthophosphate (R01826, EC 2.5.1.54). Catalysed by 3-deoxy-7-phosphoheptulonate synthase: aroF_1 (Mal65_44270), aroF_2 (Mal65_49280).
(2) 2-Dehydro-3-deoxy-D-arabino-heptonate 7-phosphate => 3-Dehydroquinate. 2-Dehydro-3-deoxy-D-arabino-heptonate 7-phosphate <=> 3-Dehydroquinate + Orthophosphate (R03083, EC 4.2.3.4). Catalysed by 3-dehydroquinate synthase: aroB_1 (Mal65_30360), aroB_2 (Mal65_40040).
(3) 3-Dehydroquinate <=> 3-Dehydroshikimate. 3-Dehydroquinate <=> 3-Dehydroshikimate + H2O (R03084, EC 4.2.1.10). Catalysed by 3-dehydroquinate dehydratase / shikimate dehydrogenase: aroE_2 (Mal65_28410).
(4) 3-Dehydroshikimate <=> Shikimate. Shikimate + NADP+ <=> 3-Dehydroshikimate + NADPH + H+ (R02413, EC 1.1.1.25). Catalysed by shikimate dehydrogenase: aroE_1 (Mal65_06070); 3-dehydroquinate dehydratase / shikimate dehydrogenase: aroE_2.
(5) Shikimate => Shikimate 3-phosphate. ATP + Shikimate <=> ADP + Shikimate 3-phosphate (R02412, EC 2.7.1.71). Catalysed by shikimate kinase: aroK (Mal65_06060).
(6) Shikimate 3-phosphate <=> 5-O-(1-Carboxyvinyl)-3-phosphoshikimate. Phosphoenolpyruvate + Shikimate 3-phosphate <=> Orthophosphate + 5-O-(1-Carboxyvinyl)-3-phosphoshikimate (R03460, EC 2.5.1.19). Catalysed by 3-phosphoshikimate 1-carboxyvinyltransferase: aroA (Mal65_34650).
(7) 5-O-(1-Carboxyvinyl)-3-phosphoshikimate => Chorismate. 5-O-(1-Carboxyvinyl)-3-phosphoshikimate <=> Chorismate + Orthophosphate (R01714, EC 4.2.3.5). Catalysed by chorismate synthase: aroC (Mal65_49900).

[Tryptophan biosynthesis, chorismate => tryptophan (module M00023, complete in this genome)]
(1) Chorismate => Anthranilate. Chorismate + Ammonia <=> Anthranilate + Pyruvate + H2O (R00985, EC 4.1.3.27). Catalysed by anthranilate synthase component I: trpE (Mal65_44650); anthranilate synthase component II: trpG (Mal65_33330), pabA (Mal65_44440). Alternatively: Chorismate + L-Glutamine <=> Anthranilate + Pyruvate + L-Glutamate (R00986, EC 4.1.3.27). Catalysed by anthranilate synthase component I: trpE; anthranilate synthase component II: trpG, pabA.
(2) Anthranilate <=> N-(5-Phospho-D-ribosyl)anthranilate. N-(5-Phospho-D-ribosyl)anthranilate + Diphosphate <=> Anthranilate + 5-Phospho-alpha-D-ribose 1-diphosphate (R01073, EC 2.4.2.18). Catalysed by anthranilate phosphoribosyltransferase: trpD2 (Mal65_04750).
(3) N-(5-Phospho-D-ribosyl)anthranilate <=> 1-(2-Carboxyphenylamino)-1-deoxy-D-ribulose 5-phosphate (R03509, EC 5.3.1.24). Catalysed by phosphoribosylanthranilate isomerase: trpF (Mal65_24660).
(4) 1-(2-Carboxyphenylamino)-1-deoxy-D-ribulose 5-phosphate <=> Indoleglycerol phosphate. 1-(2-Carboxyphenylamino)-1-deoxy-D-ribulose 5-phosphate <=> Indoleglycerol phosphate + CO2 + H2O (R03508, EC 4.1.1.48). Catalysed by indole-3-glycerol phosphate synthase: trpC (Mal65_00720).
(5) Indoleglycerol phosphate <=> L-Tryptophan. L-Serine + Indoleglycerol phosphate <=> L-Tryptophan + D-Glyceraldehyde 3-phosphate + H2O (R02722, EC 4.2.1.20). Catalysed by tryptophan synthase alpha chain: trpA (Mal65_41750); tryptophan synthase beta chain: trpB_2 (Mal65_46000); tryptophan synthase beta chain: trpB_1 (Mal65_35510).

[Phenylalanine biosynthesis, chorismate => phenylpyruvate => phenylalanine (module M00024, complete in this genome)]
(1) Chorismate <=> Prephenate (R01715, EC 5.4.99.5). Catalysed by chorismate mutase: aroH (Mal65_06560); chorismate mutase / prephenate dehydratase: pheA (Mal65_20840).
(2) Prephenate => Phenylpyruvate. Prephenate <=> Phenylpyruvate + H2O + CO2 (R01373, EC 4.2.1.51). Catalysed by chorismate mutase / prephenate dehydratase: pheA.
(3) Phenylpyruvate <=> L-Phenylalanine. L-Phenylalanine + 2-Oxoglutarate <=> Phenylpyruvate + L-Glutamate (R00694, EC 2.6.1.1, 2.6.1.57, 2.6.1.9). Catalysed by aspartate aminotransferase: Mal65_26450; histidinol-phosphate aminotransferase: hisC (Mal65_46690); aromatic-amino-acid transaminase: aspC (Mal65_18060).

[Further reactions]
* 3-(4-Hydroxyphenyl)pyruvate <=> L-Tyrosine. L-Tyrosine + 2-Oxoglutarate <=> 3-(4-Hydroxyphenyl)pyruvate + L-Glutamate (R00734, EC 2.6.1.1, 2.6.1.57, 2.6.1.9). Catalysed by aspartate aminotransferase: Mal65_26450; histidinol-phosphate aminotransferase: hisC; aromatic-amino-acid transaminase: aspC.
* Prephenate => L-Arogenate. Oxaloacetate + L-Arogenate <=> L-Aspartate + Prephenate (R01731, EC 2.6.1.57). Catalysed by aromatic-amino-acid transaminase: aspC.
* L-Arogenate => L-Phenylalanine. L-Arogenate <=> L-Phenylalanine + H2O + CO2 (R00691, EC 4.2.1.51). Catalysed by chorismate mutase / prephenate dehydratase: pheA.
* Indoleglycerol phosphate <=> Indole. Indoleglycerol phosphate <=> Indole + D-Glyceraldehyde 3-phosphate (R02340, EC 4.2.1.20). Catalysed by tryptophan synthase alpha chain: trpA; tryptophan synthase beta chain: trpB_2; tryptophan synthase beta chain: trpB_1.
* Indole => L-Tryptophan. L-Serine + Indole <=> L-Tryptophan + H2O (R00674, EC 4.2.1.20). Catalysed by tryptophan synthase alpha chain: trpA; tryptophan synthase beta chain: trpB_2; tryptophan synthase beta chain: trpB_1.

[Modules complete in this genome]
* Shikimate pathway, phosphoenolpyruvate + erythrose-4P => chorismate (M00022)
* Tryptophan biosynthesis, chorismate => tryptophan (M00023)
* Phenylalanine biosynthesis, chorismate => phenylpyruvate => phenylalanine (M00024)
